A KEGG organism pathway
Organism: Deinococcus puniceus (Prokaryotes > Bacteria > Deinococcota > Deinococcus)
Projected from a reference pathway through KEGG orthologs, so not all of it need apply to this organism.

Reaction sequence 1 (genes listed for only part of it)
Step 1: Propanoyl-CoA => (S)-Methylmalonyl-CoA. Reaction R01859. No gene is listed for this step.
Step 2: (S)-Methylmalonyl-CoA <=> (R)-Methylmalonyl-CoA. (R)-Methylmalonyl-CoA <=> (S)-Methylmalonyl-CoA (R02765, EC 5.1.99.1). Catalysed by methylmalonyl-CoA/ethylmalonyl-CoA epimerase: SU48_12310.
Step 3: (R)-Methylmalonyl-CoA <=> Succinyl-CoA (R00833, EC 5.4.99.2). Catalysed by methylmalonyl-CoA mutase: SU48_06150; methylmalonyl-CoA mutase, N-terminal domain: SU48_06475; methylmalonyl-CoA mutase, C-terminal domain: SU48_03585.

Further reactions
Propanoyl-CoA <=> Propionyladenylate. Propionyladenylate + CoA <=> AMP + Propanoyl-CoA (R00926, EC 6.2.1.1). Catalysed by acetyl-CoA synthetase: SU48_11620.
Propionyladenylate <=> Propanoate. ATP + Propanoate <=> Diphosphate + Propionyladenylate (R01354, EC 6.2.1.1). Catalysed by acetyl-CoA synthetase: SU48_11620.
Propanoyl phosphate <=> Propanoyl-CoA. Propanoyl-CoA + Orthophosphate <=> Propanoyl phosphate + CoA (R00921, EC 2.3.1.8). Catalysed by phosphate acetyltransferase: SU48_02230.
Thiamin diphosphate + 2-Oxobutanoate => 2-(alpha-Hydroxypropyl)thiamine diphosphate. 2-Oxobutanoate + Thiamin diphosphate <=> 2-(alpha-Hydroxypropyl)thiamine diphosphate + CO2 (R10996, EC 1.2.4.4). Catalysed by 2-oxoisovalerate dehydrogenase E1 component subunit alpha: SU48_00535; 2-oxoisovalerate dehydrogenase E1 component subunit beta: SU48_00540.
2-(alpha-Hydroxypropyl)thiamine diphosphate + Enzyme N6-(lipoyl)lysine <=> Enzyme N6-(S-propyldihydrolipoyl)lysine + Thiamin diphosphate (R10997, EC 1.2.4.4). Catalysed by 2-oxoisovalerate dehydrogenase E1 component subunit alpha: SU48_00535; 2-oxoisovalerate dehydrogenase E1 component subunit beta: SU48_00540.
Enzyme N6-(S-propyldihydrolipoyl)lysine => Enzyme N6-(dihydrolipoyl)lysine + Propanoyl-CoA. Propanoyl-CoA + Enzyme N6-(dihydrolipoyl)lysine <=> CoA + Enzyme N6-(S-propyldihydrolipoyl)lysine (R10998, EC 2.3.1.168). Catalysed by 2-oxoisovalerate dehydrogenase E2 component (dihydrolipoyl transacylase): SU48_00550.
Enzyme N6-(dihydrolipoyl)lysine => Enzyme N6-(lipoyl)lysine. Enzyme N6-(dihydrolipoyl)lysine + NAD+ <=> Enzyme N6-(lipoyl)lysine + NADH + H+ (R07618, EC 1.8.1.4). Catalysed by dihydrolipoyl dehydrogenase: SU48_00710, SU48_13295.
Propanoate <=> Propanoyl phosphate. ATP + Propanoate <=> ADP + Propanoyl phosphate (R01353, EC 2.7.2.1). Catalysed by acetate kinase: SU48_02225.
Propenoyl-CoA => Propanoyl-CoA. Propanoyl-CoA + NADP+ <=> Propenoyl-CoA + NADPH + H+ (R00919, EC 1.3.1.-). Catalysed by acrylyl-CoA reductase (NADPH): SU48_06380.
beta-Alanine <=> 3-Oxopropanoate. beta-Alanine + 2-Oxoglutarate <=> 3-Oxopropanoate + L-Glutamate (R00908, EC 2.6.1.19). Catalysed by 4-aminobutyrate aminotransferase: SU48_03385.
Acetyl-CoA => Malonyl-CoA. ATP + Acetyl-CoA + HCO3- <=> ADP + Orthophosphate + Malonyl-CoA (R00742, EC 6.4.1.2). Catalysed by acetyl-CoA carboxylase, biotin carboxylase subunit: SU48_02925; acetyl-CoA carboxylase carboxyl transferase subunit alpha: SU48_12370; acetyl-CoA carboxylase carboxyl transferase subunit beta: SU48_12375; acetyl-CoA carboxylase biotin carboxyl carrier protein: SU48_02930.
Succinate <=> Succinyl-CoA. ATP + Succinate + CoA <=> ADP + Orthophosphate + Succinyl-CoA (R00405, EC 6.2.1.5). Catalysed by succinyl-CoA synthetase alpha subunit: SU48_07355; succinyl-CoA synthetase beta subunit: sucC (SU48_07360).
2-Hydroxybutanoic acid <=> 2-Oxobutanoate. 2-Hydroxybutanoic acid + NAD+ <=> 2-Oxobutanoate + NADH + H+ (R01000, EC 1.1.1.27). Catalysed by L-lactate dehydrogenase: SU48_03300.
Glycerone phosphate => Methylglyoxal. Glycerone phosphate <=> Methylglyoxal + Orthophosphate (R01016, EC 4.2.3.3). Catalysed by methylglyoxal synthase: SU48_13480.

Name of this pathway: Propanoate metabolism - Deinococcus puniceus
KEGG pathway dpu00640
Class: Metabolism > Carbohydrate metabolism
